Synthesis of (16-20)-hydroxyeicosatetraenoic acids (HETE)

Organism: Drosophila melanogaster
Source: Reactome R-DME-2142816; GO: omega-hydroxylase P450 pathway (GO:0097267)

Inferred computationally, by protein orthology, from the curated human pathway; names of forms and residue numbers follow that pathway's proteins.

References, PMID: 19244215, 10681399

Part of: Arachidonate metabolism

Steps (the source gives no order):

Step 1: Arachidonate is hydroxylated to 19-HETE by CYP(2)
Reaction: O2 + AA + H+ + NADPH → 19-HETE + NADP+ + H2O
Compartment: endoplasmic reticulum lumen
Enzyme or catalyst: CYP(2) [endoplasmic reticulum membrane], monooxygenase activity
Where:
  AA = arachidonate
  CYP(2) = any of CYP4A11 (Cyp311a1), Homologues of CYP2U1
  Homologues of CYP2U1 = any of CYP2U1 (Cyp18a1), CYP2U1 (phtm)
References, PMID: 15611369, 14660610, 9435160, 15258110

Step 2: Arachidonate is hydroxylated to 20-HETE by CYP(3)
Reaction: O2 + AA + H+ + NADPH → NADP+ + H2O + 20-HETE
Compartment: endoplasmic reticulum lumen
Enzyme or catalyst: CYP(3) [endoplasmic reticulum membrane], monooxygenase activity
Where:
  CYP(3) = any of CYP4A11 (Cyp311a1), Homologues of CYP2U1, CYP4F3 (Cyp311a1)
References, PMID: 12432928, 15611369, 9618440, 14660610, 15258110

Participating genes (3): Cyp18a1, Cyp311a1, phtm